Pentose phosphate pathway in Acetobacter aceti

Class: Carbohydrate degradation. Proteins placed by automatic annotation (unreviewed entries).

Sub-pathway: D-ribose 5-phosphate from D-ribulose 5-phosphate (non-oxidative stage)
Step 1 of 1: ribose-5-phosphate isomerase (EC 5.3.1.6). Genes: rpiA (A0U92_11610, A0A1U9KHV4)
  aldehydo-D-ribose 5-phosphate = D-ribulose 5-phosphate [RHEA:14657]

Sub-pathway: D-glyceraldehyde 3-phosphate and beta-D-fructose 6-phosphate from D-ribose 5-phosphate and D-xylulose 5-phosphate (non-oxidative stage)
Step 2 of 3: transaldolase (EC 2.2.1.2). Genes: tal (A0U92_11630, A0A1U9KL19)
  D-sedoheptulose 7-phosphate + D-glyceraldehyde 3-phosphate = D-erythrose 4-phosphate + beta-D-fructose 6-phosphate [RHEA:17053]

Sub-pathway: D-ribulose 5-phosphate from D-glucose 6-phosphate (oxidative stage)
Step 1 of 3: glucose-6-phosphate dehydrogenase (NADP(+)) (EC 1.1.1.49); glucose-6-phosphate dehydrogenase [NAD(P)(+)] (EC 1.1.1.363). Genes: zwf (A0U92_10775, A0A1U9KKW1)
  D-glucose 6-phosphate + NADP(+) = 6-phospho-D-glucono-1,5-lactone + NADPH + H(+) [RHEA:15841]
Step 2 of 3: 6-phosphogluconolactonase (EC 3.1.1.31). Genes: pgl (A0U92_11615, A0A1U9KL20)
  6-phospho-D-glucono-1,5-lactone + H2O = 6-phospho-D-gluconate + H(+) [RHEA:12556]

Not placed at a step:
Other members. Genes: A0U92_11625 (A0A1U9KHR6)
